A KEGG organism pathway
Organism: Eriocheir sinensis (Chinese mitten crab) (Eukaryotes > Animals > other Arthropods > Crustaceans)
Derived from the reference map by orthology, which does not show that the pathway is active here.

[Reaction sequence 1]
(1) L-Glutamate => 4-Aminobutanoate. L-Glutamate <=> 4-Aminobutanoate + CO2 (R00261, EC 4.1.1.15). Catalysed by glutamate decarboxylase: Gad1 (127008079).
(2) 4-Aminobutanoate <=> Succinate semialdehyde. 4-Aminobutanoate + 2-Oxoglutarate <=> Succinate semialdehyde + L-Glutamate (R01648, EC 2.6.1.19). Catalysed by 4-aminobutyrate aminotransferase / (S)-3-amino-2-methylpropionate transaminase: Gabat (126982636).
(3) Succinate semialdehyde => Succinate. Succinate semialdehyde + NAD+ + H2O <=> Succinate + NADH + H+ (R00713, EC 1.2.1.24). Catalysed by succinate-semialdehyde dehydrogenase: 126997427, 126999774.

[Further reactions]
  L-Glutamate <=> Ammonia + 2-Oxoglutarate. L-Glutamate + NAD+ + H2O <=> 2-Oxoglutarate + Ammonia + NADH + H+ (R00243, EC 1.4.1.3). Catalysed by glutamate dehydrogenase (NAD(P)+): Gdh (126981502).
  L-Glutamine + 2-Oxoglutarate => L-Glutamate. 2 L-Glutamate + NAD+ <=> L-Glutamine + 2-Oxoglutarate + NADH + H+ (R00093, EC 1.4.1.14). Catalysed by glutamate synthase (NADH): 126998347.
  L-Glutamate <=> Ammonia + 2-Oxoglutarate. L-Glutamate + NADP+ + H2O <=> 2-Oxoglutarate + Ammonia + NADPH + H+ (R00248, EC 1.4.1.3). Catalysed by glutamate dehydrogenase (NAD(P)+): Gdh.
  L-Glutamate => L-Glutamine. ATP + L-Glutamate + Ammonia <=> ADP + Orthophosphate + L-Glutamine (R00253, EC 6.3.1.2). Catalysed by glutamine synthetase: 127009934, 127009935, 127009936.
  L-Glutamine => Ammonia + L-Glutamate. L-Glutamine + H2O <=> L-Glutamate + Ammonia (R00256, EC 3.5.1.2, 6.3.5.5). Catalysed by glutaminase: GLS (127002482); carbamoyl-phosphate synthase / aspartate carbamoyltransferase / dihydroorotase: rudimentary (127005653).
  L-Glutamine => Carbamoyl phosphate. 2 ATP + L-Glutamine + HCO3- + H2O <=> 2 ADP + Orthophosphate + L-Glutamate + Carbamoyl phosphate (R00575, EC 6.3.5.5). Catalysed by carbamoyl-phosphate synthase / aspartate carbamoyltransferase / dihydroorotase: rudimentary.
  2-Oxoglutaramate => 2-Oxoglutarate. 2-Oxoglutaramate + H2O <=> 2-Oxoglutarate + Ammonia (R00269, EC 3.5.1.3). Catalysed by omega-amidase: 126982727, 126982729, 126982731, 126989507, 126992960, 126993279, 126993499, 126993918, 126993938, 126993961, 126995089.
  L-Glutamine => D-Glucosamine 6-phosphate. L-Glutamine + D-Fructose 6-phosphate <=> L-Glutamate + D-Glucosamine 6-phosphate (R00768, EC 2.6.1.16). Catalysed by glutamine---fructose-6-phosphate transaminase (isomerizing): 126981881.
  L-Glutamine => 5-Phosphoribosylamine. 5-Phosphoribosylamine + Diphosphate + L-Glutamate <=> L-Glutamine + 5-Phospho-alpha-D-ribose 1-diphosphate + H2O (R01072, EC 2.4.2.14). Catalysed by amidophosphoribosyltransferase: 126999929.
  (S)-1-Pyrroline-5-carboxylate <=> L-Glutamate. (S)-1-Pyrroline-5-carboxylate + NAD+ + 2 H2O <=> L-Glutamate + NADH + H+ (R00707, EC 1.2.1.88). Catalysed by 1-pyrroline-5-carboxylate dehydrogenase: 126984642.
  (S)-1-Pyrroline-5-carboxylate <=> L-Glutamate. (S)-1-Pyrroline-5-carboxylate + NADP+ + 2 H2O <=> L-Glutamate + NADPH + H+ (R00708, EC 1.2.1.88). Catalysed by 1-pyrroline-5-carboxylate dehydrogenase: 126984642.
  L-Alanine <=> Pyruvate. L-Alanine + 2-Oxoglutarate <=> Pyruvate + L-Glutamate (R00258, EC 2.6.1.2). Catalysed by alanine transaminase: 126983865, 126990186.
  L-Alanine => Pyruvate. L-Alanine + Glyoxylate <=> Pyruvate + Glycine (R00369, EC 2.6.1.44). Catalysed by alanine-glyoxylate transaminase / (R)-3-amino-2-methylpropionate-pyruvate transaminase: 126998237, 126998245; alanine-glyoxylate transaminase / serine-glyoxylate transaminase / serine-pyruvate transaminase: Agxt (126981262).
  2-Oxosuccinamate => Oxaloacetate. 2-Oxosuccinamate + H2O <=> Oxaloacetate + Ammonia (R00348, EC 3.5.1.3). Catalysed by omega-amidase: 126982727, 126982729, 126982731, 126989507, 126992960, 126993279, 126993499, 126993918, 126993938, 126993961, 126995089.
  L-Aspartate <=> Oxaloacetate. L-Aspartate + 2-Oxoglutarate <=> Oxaloacetate + L-Glutamate (R00355, EC 2.6.1.1). Catalysed by aspartate aminotransferase, cytoplasmic: 126980876, 126993081; aspartate aminotransferase, mitochondrial: Got2 (126995561).
  D-Aspartate => Oxaloacetate. D-Aspartate + H2O + Oxygen <=> Oxaloacetate + Ammonia + Hydrogen peroxide (R00359, EC 1.4.3.1). Catalysed by D-aspartate oxidase: 126996921, 126996922, Daao1 (126996924).
  L-Asparagine => L-Aspartate. L-Asparagine + H2O <=> L-Aspartate + Ammonia (R00485, EC 3.5.1.1). Catalysed by L-asparaginase / beta-aspartyl-peptidase: 127004439.
  L-Aspartate => N6-(1,2-Dicarboxyethyl)-AMP. GTP + IMP + L-Aspartate <=> GDP + Orthophosphate + N6-(1,2-Dicarboxyethyl)-AMP (R01135, EC 6.3.4.4). Catalysed by adenylosuccinate synthase: Adss (126981309).
  N6-(1,2-Dicarboxyethyl)-AMP => Fumarate. N6-(1,2-Dicarboxyethyl)-AMP <=> Fumarate + AMP (R01083, EC 4.3.2.2). Catalysed by adenylosuccinate lyase: Adsl (126999779).
  L-Aspartate => N-Carbamoyl-L-aspartate. Carbamoyl phosphate + L-Aspartate <=> Orthophosphate + N-Carbamoyl-L-aspartate (R01397, EC 2.1.3.2). Catalysed by carbamoyl-phosphate synthase / aspartate carbamoyltransferase / dihydroorotase: rudimentary.
  L-Aspartate => N-(L-Arginino)succinate. ATP + L-Citrulline + L-Aspartate <=> AMP + Diphosphate + N-(L-Arginino)succinate (R01954, EC 6.3.4.5). Catalysed by argininosuccinate synthase: Ass (126997137).
  N-(L-Arginino)succinate => Fumarate. N-(L-Arginino)succinate <=> Fumarate + L-Arginine (R01086, EC 4.3.2.1). Catalysed by argininosuccinate lyase: Argl (127006768).
  N-Acetylaspartylglutamate => N-Acetyl-L-aspartate. N-Acetylaspartylglutamate + H2O <=> N-Acetyl-L-aspartate + L-Glutamate (R10687, EC 3.4.17.21). Catalysed by glutamate carboxypeptidase II (folate hydrolase 1): 126983983, 126987991, 127008952.
  N-Acetylaspartylglutamylglutamate => N-Acetylaspartylglutamate. N-Acetylaspartylglutamylglutamate + H2O <=> N-Acetylaspartylglutamate + L-Glutamate (R10688, EC 3.4.17.21). Catalysed by glutamate carboxypeptidase II (folate hydrolase 1): 126983983, 126987991, 127008952.

[Compounds on the reference map, across all species]
Ammonia; Pyruvate; L-Glutamate; 2-Oxoglutarate; Oxaloacetate; L-Alanine; Succinate; L-Aspartate; L-Glutamine; Fumarate; L-Asparagine; Citrate; Carbamoyl phosphate; Succinate semialdehyde; 4-Aminobutanoate; D-Glucosamine 6-phosphate; D-Aspartate; N-Carbamoyl-L-aspartate; 2-Oxoglutaramate; N-Acetyl-L-aspartate; 2-Oxosuccinamate; 5-Phosphoribosylamine; N-(L-Arginino)succinate; N6-(1,2-Dicarboxyethyl)-AMP; (S)-1-Pyrroline-5-carboxylate; N-Acetylaspartylglutamate; beta-Citryl-L-glutamate; N-Acetylaspartylglutamylglutamate

The pathway described above: Alanine, aspartate and glutamate metabolism - Eriocheir sinensis (Chinese mitten crab)
KEGG pathway esn00250
Class: Metabolism > Amino acid metabolism

[Modules complete in this genome]
  GABA (gamma-Aminobutyrate) shunt (M00027)

[Related pathways]
  Glycolysis / Gluconeogenesis; Citrate cycle (TCA cycle); Arginine biosynthesis; Purine metabolism; Pyrimidine metabolism; Glycine, serine and threonine metabolism; Arginine and proline metabolism; Histidine metabolism; beta-Alanine metabolism; D-Amino acid metabolism; Glutathione metabolism; Amino sugar and nucleotide sugar metabolism; Pyruvate metabolism; Glyoxylate and dicarboxylate metabolism; Butanoate metabolism; Nicotinate and nicotinamide metabolism; Pantothenate and CoA biosynthesis; Porphyrin metabolism; Nitrogen metabolism
